AMP biosynthesis via de novo pathway in Penelope pileata

Class: Purine metabolism. Proteins placed by automatic annotation (unreviewed entries).

Sub-pathway: AMP from IMP
Step 2 of 2: adenylosuccinate lyase (EC 4.3.2.2). Genes: Adsl (PENPIL_R03561, A0A851NNU2)
  (2S)-2-[5-amino-1-(5-phospho-beta-D-ribosyl)imidazole-4-carboxamido]succinate = 5-amino-1-(5-phospho-beta-D-ribosyl)imidazole-4-carboxamide + fumarate [RHEA:23920]
  N(6)-(1,2-dicarboxyethyl)-AMP = fumarate + AMP [RHEA:16853]
